AALP_AA3G097200 targets
Arabis alpina, PlantRegMap

Method: promoter motif matches that lie in conserved elements or pass the FunTFBS conservation filter

Targets with a functional binding site (FunTFBS) (20):
AALP_AA1G111700, AALP_AA1G113800, AALP_AA2G083100, AALP_AA2G121900, AALP_AA3G049000, AALP_AA4G121000, AALP_AA4G200900, AALP_AA5G043100, AALP_AA5G067300, AALP_AA6G006400, AALP_AA6G154600, AALP_AA6G327700, AALP_AA7G258600, AALP_AA8G043500, AALP_AA8G043600, AALP_AA8G140600, AALP_AA8G264000, AALP_AA8G271200, AALP_AA8G319300, AALP_AAs59600U000300

Targets with a motif in a conserved element (64):
AALP_AA6G015900, AALP_AA5G225700, AALP_AA8G514100, AALP_AA7G240700, AALP_AA6G143500, AALP_AA8G169800, AALP_AA6G261400, AALP_AA4G202200, AALP_AA3G335700, AALP_AA6G126800, AALP_AA1G320200, AALP_AA3G116300, AALP_AA5G188500, AALP_AA7G046400, AALP_AA1G041400, AALP_AA5G139400, AALP_AA8G035600, AALP_AA8G346400, AALP_AA6G149700, AALP_AA1G221100, AALP_AAs67539U000300, AALP_AA7G123600, AALP_AA5G273300, AALP_AA7G232500, AALP_AA8G307100,
AALP_AA4G239600, AALP_AA3G369900, AALP_AA4G095800, AALP_AA2G235800, AALP_AA7G255700, AALP_AA3G175600, AALP_AA4G191600, AALP_AA7G085100, AALP_AA7G103800, AALP_AA2G117400, AALP_AA1G032300, AALP_AA8G217100, AALP_AA8G287500, AALP_AA1G030000, AALP_AA7G099300, AALP_AA4G250800, AALP_AA8G127700, AALP_AA1G208200, AALP_AA8G113000, AALP_AA5G251300, AALP_AA6G265000, AALP_AA3G291500, AALP_AA5G005000, AALP_AA5G225800, AALP_AA8G406600,
AALP_AA4G259700, AALP_AA4G144300, AALP_AA1G029900, AALP_AA8G167900, AALP_AA8G406500, AALP_AA3G314300, AALP_AA3G201900, AALP_AA3G374700, AALP_AA1G029100, AALP_AA5G139300, AALP_AA2G145400, AALP_AA6G213000, AALP_AA8G305700, AALP_AA2G130900
